L-glutamate biosynthesis via GLT pathway in Dimorphilus gyrociliatus

Class: Amino-acid biosynthesis. Proteins placed by automatic annotation (unreviewed entries).

Sub-pathway: L-glutamate from 2-oxoglutarate and L-glutamine (NAD(+) route)
Step 1 of 1: glutamate synthase (NADH) (EC 1.4.1.14). Genes: DGYR_LOCUS5871 (A0A7I8VM21)
  2 L-glutamate + NAD(+) = L-glutamine + 2-oxoglutarate + NADH + H(+) [RHEA:13753]
